Glycine, serine and threonine metabolism - Temnothorax longispinosus
KEGG pathway tln00260
Organism: Temnothorax longispinosus (Eukaryotes > Animals > Insects > Hymenoptera)
The steps and any description are KEGG's general ones. This genome's genes are matched to them by orthology.
Only part of this genome's gene assignments is listed here.
Class: Metabolism > Amino acid metabolism

Serine biosynthesis, glycerate-3P => serine (module M00020, complete in this genome):
1. 3-Phospho-D-glycerate <=> 3-Phosphonooxypyruvate. 3-Phospho-D-glycerate + NAD+ <=> 3-Phosphonooxypyruvate + NADH + H+ (R01513, EC 1.1.1.95). Catalysed by D-3-phosphoglycerate dehydrogenase / 2-oxoglutarate reductase: 139816894.
2. 3-Phosphonooxypyruvate <=> O-Phospho-L-serine. O-Phospho-L-serine + 2-Oxoglutarate <=> 3-Phosphonooxypyruvate + L-Glutamate (R04173, EC 2.6.1.52). Catalysed by phosphoserine aminotransferase: 139810822.
3. O-Phospho-L-serine => L-Serine. O-Phospho-L-serine + H2O <=> L-Serine + Orthophosphate (R00582, EC 3.1.3.3). Catalysed by phosphoserine phosphatase: Aay (139821515).

Glycine cleavage system (module M00621, complete in this genome):
1. Glycine + Lipoylprotein <=> [Protein]-S8-aminomethyldihydrolipoyllysine + CO2 (R03425, EC 1.4.4.2). Catalysed by glycine cleavage system P protein (glycine dehydrogenase): 139815713.
2. [Protein]-S8-aminomethyldihydrolipoyllysine + Tetrahydrofolate <=> Dihydrolipoylprotein + 5,10-Methylenetetrahydrofolate + Ammonia (R04125, EC 2.1.2.10). Catalysed by glycine cleavage system T protein (aminomethyltransferase): 139822952.
3. Dihydrolipoylprotein => Lipoylprotein. Dihydrolipoylprotein + NAD+ <=> Lipoylprotein + NADH + H+ (R03815, EC 1.8.1.4). Catalysed by dihydrolipoyl dehydrogenase: 139811289.
4. From the substrate of step 2: Glycine + Tetrahydrofolate => Ammonia + 5,10-Methylenetetrahydrofolate. Glycine + Tetrahydrofolate + NAD+ <=> 5,10-Methylenetetrahydrofolate + Ammonia + CO2 + NADH + H+ (R01221, EC 1.4.1.27). Catalysed by glycine cleavage system P protein (glycine dehydrogenase): 139815713; dihydrolipoyl dehydrogenase: 139811289; glycine cleavage system T protein (aminomethyltransferase): 139822952; glycine cleavage system H protein: Ppl (139814249).

Cysteine biosynthesis, homocysteine + serine => cysteine (module M00338, complete in this genome):
1. L-Serine + L-Homocysteine => L-Cystathionine. L-Serine + L-Homocysteine <=> L-Cystathionine + H2O (R01290, EC 4.2.1.22). Catalysed by cystathionine beta-synthase: Cbs (139819584).
2. L-Cystathionine <=> L-Cysteine. L-Cystathionine + H2O <=> L-Cysteine + Ammonia + 2-Oxobutanoate (R01001, EC 4.4.1.1). Catalysed by cystathionine gamma-lyase: Cth (139811030).

Further reactions:
* Glycine <=> L-Serine. 5,10-Methylenetetrahydrofolate + Glycine + H2O <=> Tetrahydrofolate + L-Serine (R00945, EC 2.1.2.1). Catalysed by glycine hydroxymethyltransferase: Shmt (139823461).
* Sarcosine => Glycine. Sarcosine + Tetrahydrofolate + Electron-transferring flavoprotein <=> Glycine + 5,10-Methylenetetrahydrofolate + Reduced electron-transferring flavoprotein (R00611, EC 1.5.8.3). Catalysed by sarcosine dehydrogenase: 139819504.
* Betaine aldehyde => Betaine. Betaine aldehyde + NAD+ + H2O <=> Betaine + NADH + 2 H+ (R02565, EC 1.2.1.8). Catalysed by aldehyde dehydrogenase family 7 member A1: Aldh7a1 (139825289).
* Betaine aldehyde => Betaine. Betaine aldehyde + NADP+ + H2O <=> Betaine + NADPH + 2 H+ (R02566, EC 1.2.1.8). Catalysed by aldehyde dehydrogenase family 7 member A1: Aldh7a1.
* L-Threonine <=> Glycine. L-Threonine <=> Glycine + Acetaldehyde (R00751, EC 4.1.2.48). Catalysed by threonine aldolase: 139811544.
* Glycine => Glyoxylate. Glycine + H2O + Oxygen <=> Glyoxylate + Ammonia + Hydrogen peroxide (R00366, EC 1.4.3.3). Catalysed by D-amino-acid oxidase: 139818403.
* Glycine <=> Sarcosine. S-Adenosyl-L-methionine + Glycine <=> S-Adenosyl-L-homocysteine + Sarcosine (R00367, EC 2.1.1.20). Catalysed by glycine N-methyltransferase: Gnmt (139808641).
* Glycine <=> L-2-Amino-3-oxobutanoic acid. Acetyl-CoA + Glycine <=> CoA + L-2-Amino-3-oxobutanoic acid (R00371, EC 2.3.1.29). Catalysed by glycine C-acetyltransferase: Gcat (139808103).
* Glycine <=> Glyoxylate. Glycine + 2-Oxoglutarate <=> Glyoxylate + L-Glutamate (R00372, EC 2.6.1.44). Catalysed by alanine-glyoxylate transaminase / serine-glyoxylate transaminase / serine-pyruvate transaminase: Agxt (139808734).
* Glycine => 5-Aminolevulinate. Succinyl-CoA + Glycine <=> 5-Aminolevulinate + CoA + CO2 (R00830, EC 2.3.1.37). Catalysed by 5-aminolevulinate synthase: Alas (139808271).
* Glycine <=> L-Allothreonine. L-Allothreonine <=> Glycine + Acetaldehyde (R06171, EC 4.1.2.48). Catalysed by threonine aldolase: 139811544.
* L-Threonine => L-2-Amino-3-oxobutanoic acid. L-Threonine + NAD+ <=> L-2-Amino-3-oxobutanoic acid + NADH + H+ (R01465, EC 1.1.1.103). Catalysed by threonine 3-dehydrogenase: Tdh (139815670).
* L-Serine <=> Hydroxypyruvate. L-Serine + Pyruvate <=> Hydroxypyruvate + L-Alanine (R00585, EC 2.6.1.51). Catalysed by alanine-glyoxylate transaminase / serine-glyoxylate transaminase / serine-pyruvate transaminase: Agxt.
* L-Serine <=> Glycine. L-Serine + Glyoxylate <=> Hydroxypyruvate + Glycine (R00588, EC 2.6.1.45). Catalysed by alanine-glyoxylate transaminase / serine-glyoxylate transaminase / serine-pyruvate transaminase: Agxt.
* L-Serine => L-Cysteine. L-Serine + Hydrogen sulfide <=> L-Cysteine + H2O (R00891, EC 4.2.1.22). Catalysed by cystathionine beta-synthase: Cbs.
* 2-Phospho-D-glycerate <=> 3-Phospho-D-glycerate (R01518, EC 5.4.2.11). Catalysed by 2,3-bisphosphoglycerate-dependent phosphoglycerate mutase: Pglym78 (139809058).

Modules complete in this genome:
* Serine biosynthesis, glycerate-3P => serine (M00020)
* Cysteine biosynthesis, homocysteine + serine => cysteine (M00338)
* Glycine cleavage system (M00621)
